Protein homeostasis > ubiquitin-proteasome system > ubiquitin-fold protein conjugation > Cullin-based ubiquitylation complexes > SKP1-CUL1-FBX (SCF) E3 ubiquitin ligase complexes > F-BOX substrate adaptor activities > substrate adaptor (EDL)
Lotus japonicus, MapMan bin assignment (PLAZA 5.0)

Identifier: 19.2.2.8.1.4.2
Parent bin: Protein homeostasis > ubiquitin-proteasome system > ubiquitin-fold protein conjugation > Cullin-based ubiquitylation complexes > SKP1-CUL1-FBX (SCF) E3 ubiquitin ligase complexes > F-BOX substrate adaptor activities

Genes assigned to this bin (2):
- Lj2g0005081
- Lj3g0026743
